Glycine biosynthesis in Actinotalea ferrariae CF5-4

Class: Amino-acid biosynthesis. Proteins placed by automatic annotation (unreviewed entries).

Sub-pathway: glycine from L-serine
Step 1 of 1: glycine hydroxymethyltransferase (EC 2.1.2.1). Genes: glyA (N866_16725, A0A021VS02)
  (6R)-5,10-methylene-5,6,7,8-tetrahydrofolate + glycine + H2O = (6S)-5,6,7,8-tetrahydrofolate + L-serine [RHEA:15481]
